Pyridoxal 5'-phosphate salvage in Hymenobacter crusticola

Class: Cofactor metabolism. Proteins placed by automatic annotation (unreviewed entries).

Sub-pathway: pyridoxal 5'-phosphate from pyridoxine 5'-phosphate
Step 1 of 1: pyridoxal 5'-phosphate synthase (EC 1.4.3.5). Genes: pdxH (BXP70_08845, A0A243WH35)
  pyridoxine 5'-phosphate + O2 = pyridoxal 5'-phosphate + H2O2 [RHEA:15149]
  pyridoxamine 5'-phosphate + O2 + H2O = pyridoxal 5'-phosphate + H2O2 + NH4(+) [RHEA:15817]
